Pyrimidine synthesis in Bacteroides caccae ERR2221107
Subsystem of AGORA2 Bacteroides caccae ERR2221107, a genome-scale metabolic model of Bacteroides caccae ERR2221107, version 2.01. It holds 12 reactions and 19 genes.

1. Carbamoyl-Phosphate Synthase (Glutamine-Hydrolysing) (CBPS), EC 6.3.5.5
   2 ATP + L-glutamine + H2O + Bicarbonate -> 2 ADP + Carbamoyl phosphate + L-glutamate + 2 H+ + phosphate  (cytosol)
   Genes: ERR2221107.contigs.RAST.CDS.1434 and (ERR2221107.contigs.RAST.CDS.4193 or ERR2221107.contigs.RAST.CDS.1433)

2. aspartate carbamoyltransferase (ASPCT), EC 2.1.3.2
   L-aspartate + Carbamoyl phosphate -> N-Carbamoyl-L-aspartate + H+ + phosphate  (cytosol)
   Genes: ERR2221107.contigs.RAST.CDS.3750 or ERR2221107.contigs.RAST.CDS.3749

3. Dihydroorotase (DHORTS), EC 3.5.2.3
   (S)-dihydroorotate + H2O <-> N-Carbamoyl-L-aspartate + H+  (cytosol)
   Genes: ERR2221107.contigs.RAST.CDS.3240

4. CTP Synthase (Glutamine) (CTPS2), EC 6.3.4.2
   ATP + L-glutamine + H2O + UTP -> ADP + CTP + L-glutamate + 2 H+ + phosphate  (cytosol)
   Genes: ERR2221107.contigs.RAST.CDS.1211

5. dihydoorotic acid dehydrogenase (quinone8) (DHORD2), EC 1.3.5.2
   (S)-dihydroorotate + Ubiquinone-8 -> Orotate + Ubiquinol-8  (cytosol)
   Genes: ERR2221107.contigs.RAST.CDS.4052 and ERR2221107.contigs.RAST.CDS.4053

6. Orotidine-5-phosphate pyrophosphate phosphoribosyltransferase (OROTPT), EC 2.4.2.10
   Orotate + 5-Phospho-alpha-D-ribose 1-diphosphate -> Orotidine 5-phosphate + Diphosphate  (cytosol)
   Genes: ERR2221107.contigs.RAST.CDS.2435

7. Orotidine-5-Phosphate Decarboxylase (OMPDC), EC 4.1.1.23
   H+ + Orotidine 5-phosphate -> CO2 + UMP  (cytosol)
   Genes: ERR2221107.contigs.RAST.CDS.4435

8. dihydroorotic acid (menaquinone-8) (DHORD5), EC 1.3.5.2
   (S)-dihydroorotate + Menaquinone 8 -> Menaquinol 8 + Orotate  (cytosol)
   Genes: ERR2221107.contigs.RAST.CDS.4053 and ERR2221107.contigs.RAST.CDS.4052

9. Uridine Kinase (ATP:Uridine) (URIK1), EC 2.7.1.213, 2.7.1.48
   ATP + Uridine -> ADP + H+ + UMP  (cytosol)
   Genes: ERR2221107.contigs.RAST.CDS.1393 or ERR2221107.contigs.RAST.CDS.3297

10. uridine kinase (GTP:Uridine) (URIK2), EC 2.7.1.48
   GTP + Uridine -> GDP + H+ + UMP  (cytosol)
   Genes: ERR2221107.contigs.RAST.CDS.3297 or ERR2221107.contigs.RAST.CDS.1393

11. uridine kinase (ITP:Uridine) (URIK3), EC 2.7.1.48
   ITP(3-) + Uridine -> H+ + IDP(3-) + UMP  (cytosol)
   Genes: ERR2221107.contigs.RAST.CDS.3297 or ERR2221107.contigs.RAST.CDS.1393

12. yUMP synthetase (YUMPS), EC 4.2.1.70
   alpha-D-Ribose 5-phosphate + uracil <-> H2O + Pseudouridine 5-phosphate  (cytosol)
   Genes: (ERR2221107.contigs.RAST.CDS.4464 and ERR2221107.contigs.RAST.CDS.662) or (ERR2221107.contigs.RAST.CDS.4197 and ERR2221107.contigs.RAST.CDS.2455 and ERR2221107.contigs.RAST.CDS.3654 and unknown gene and ERR2221107.contigs.RAST.CDS.3600 and unknown gene)

Genes: ERR2221107.contigs.RAST.CDS.3750, ERR2221107.contigs.RAST.CDS.3749, ERR2221107.contigs.RAST.CDS.1434, ERR2221107.contigs.RAST.CDS.4193, ERR2221107.contigs.RAST.CDS.1433, ERR2221107.contigs.RAST.CDS.1211, ERR2221107.contigs.RAST.CDS.4052, ERR2221107.contigs.RAST.CDS.4053, ERR2221107.contigs.RAST.CDS.3240, ERR2221107.contigs.RAST.CDS.4435, ERR2221107.contigs.RAST.CDS.2435, ERR2221107.contigs.RAST.CDS.1393, ERR2221107.contigs.RAST.CDS.3297, ERR2221107.contigs.RAST.CDS.4464, ERR2221107.contigs.RAST.CDS.662, ERR2221107.contigs.RAST.CDS.4197, ERR2221107.contigs.RAST.CDS.2455, ERR2221107.contigs.RAST.CDS.3654, ERR2221107.contigs.RAST.CDS.3600